# Protein translocation > nucleus > nuclear pore complex (NPC) > outer ring > scaffold nucleoporin (NUP96/MOS3)

Organism: Arabidopsis thaliana
Source: MapMan bin assignment (MapMan store resource 532)

Genes assigned to this bin (1):
- SAR3 (SUPPRESSOR OF AUXIN RESISTANCE 3)

Identifier: 23.5.1.1.4
Parent bin: Protein translocation > nucleus > nuclear pore complex (NPC) > outer ring
